A KEGG organism pathway
Organism: Periplaneta americana (American cockroach) (Eukaryotes > Animals > Insects > other Insecta)
Projected from a reference pathway through KEGG orthologs, so not all of it need apply to this organism.

Reaction sequence 1
1) Glycine => 5-Aminolevulinate. Succinyl-CoA + Glycine <=> 5-Aminolevulinate + CoA + CO2 (R00830, EC 2.3.1.37). Catalysed by 5-aminolevulinate synthase: Alas (138707957).
2) 5-Aminolevulinate => Porphobilinogen. 2 5-Aminolevulinate <=> Porphobilinogen + 2 H2O (R00036, EC 4.2.1.24). Catalysed by porphobilinogen synthase: 138707906, 138714006.
3) Porphobilinogen => Hydroxymethylbilane. 4 Porphobilinogen + H2O <=> Hydroxymethylbilane + 4 Ammonia (R00084, EC 2.5.1.61). Catalysed by hydroxymethylbilane synthase: Hmbs (138696883).
4) Hydroxymethylbilane => Uroporphyrinogen III. Hydroxymethylbilane <=> Uroporphyrinogen III + H2O (R03165, EC 4.2.1.75). Catalysed by uroporphyrinogen-III synthase: 138694342.
5) Uroporphyrinogen III => Coproporphyrinogen III. Uroporphyrinogen III <=> Coproporphyrinogen III + 4 CO2 (R03197, EC 4.1.1.37). Catalysed by uroporphyrinogen decarboxylase: Urod (138714933).
6) Coproporphyrinogen III => Protoporphyrinogen IX. Coproporphyrinogen III + Oxygen <=> Protoporphyrinogen IX + 2 CO2 + 2 H2O (R03220, EC 1.3.3.3). Catalysed by coproporphyrinogen III oxidase: Coprox (138703368).
7) Protoporphyrinogen IX => Protoporphyrin. Protoporphyrinogen IX + 3 Oxygen <=> Protoporphyrin + 3 Hydrogen peroxide (R03222, EC 1.3.3.4). Catalysed by protoporphyrinogen/coproporphyrinogen III oxidase: Ppox (138712510).
8) Protoporphyrin => Heme. Protoporphyrin + Fe2+ <=> Heme + 2 H+ (R00310, EC 4.98.1.1). Catalysed by protoporphyrin/coproporphyrin ferrochelatase: FeCH (138697525).

Reaction sequence 2 (genes listed for only part of it)
1) L-Glutamyl-tRNA(Glu) => (S)-4-Amino-5-oxopentanoate. Reaction R04109. No gene is listed for this step.
2) (S)-4-Amino-5-oxopentanoate => 5-Aminolevulinate. Reaction R02272. No gene is listed for this step.
3) 5-Aminolevulinate => Porphobilinogen. Reaction R00036 (138707906, 138714006), as in step 2 of reaction sequence 1.
4) Porphobilinogen => Hydroxymethylbilane. Reaction R00084 (Hmbs), as in step 3 of reaction sequence 1.
5) Hydroxymethylbilane => Uroporphyrinogen III. Reaction R03165 (138694342), as in step 4 of reaction sequence 1.
6) Uroporphyrinogen III => Coproporphyrinogen III. Reaction R03197 (Urod), as in step 5 of reaction sequence 1.
7) Coproporphyrinogen III => Coproporphyrin III. Coproporphyrinogen III + 3 Oxygen <=> Coproporphyrin III + 3 Hydrogen peroxide (R04178, EC 1.3.3.15). Catalysed by protoporphyrinogen/coproporphyrinogen III oxidase: Ppox.
8) Coproporphyrin III => Fe-coproporphyrin III. Fe-coproporphyrin III + 2 H+ <=> Coproporphyrin III + Fe2+ (R11329, EC 4.99.1.9). Catalysed by protoporphyrin/coproporphyrin ferrochelatase: FeCH.
9) Fe-coproporphyrin III => Heme. Reaction R11522. No gene is listed for this step.

Further reactions
L-Glutamate => L-Glutamyl-tRNA(Glu). tRNA(Glu) + L-Glutamate + ATP <=> L-Glutamyl-tRNA(Glu) + Diphosphate + AMP (R05578, EC 6.1.1.17). Catalysed by glutamyl-tRNA synthetase: GluRS-m (138713621); bifunctional glutamyl/prolyl-tRNA synthetase: GluProRS (138711767).
Cob(II)yrinate a,c diamide => Adenosyl cobyrinate a,c diamide. 2 ATP + 2 Cob(II)yrinate a,c diamide + [Reduced NADPH---hemoprotein reductase] <=> 2 Triphosphate + 2 Adenosyl cobyrinate a,c diamide + [Oxidized NADPH---hemoprotein reductase] (R12184, EC 2.5.1.17). Catalysed by cob(I)alamin adenosyltransferase: 138715182.
Cob(I)yrinate a,c diamide => Adenosyl cobyrinate a,c diamide. Cob(I)yrinate a,c diamide + ATP <=> Adenosyl cobyrinate a,c diamide + Triphosphate (R05220, EC 2.5.1.17). Catalysed by cob(I)alamin adenosyltransferase: 138715182.
Uroporphyrinogen I => Coproporphyrinogen I. Uroporphyrinogen I <=> Coproporphyrinogen I + 4 CO2 (R04972, EC 4.1.1.37). Catalysed by uroporphyrinogen decarboxylase: Urod.
Heme <=> Biliverdin + Fe2+. Heme + 3 [Reduced NADPH---hemoprotein reductase] + 3 Oxygen <=> Biliverdin + CO + Fe2+ + 3 [Oxidized NADPH---hemoprotein reductase] + 3 H2O (R00311, EC 1.14.14.18). Catalysed by heme oxygenase 2: Ho (138693225).
Fe2+ => Fe3+. Oxygen + 4 Fe2+ + 4 H+ <=> 4 Fe3+ + 2 H2O (R00078, EC 1.16.3.1). Catalysed by ferritin heavy chain: Fer1HCH (138696771), Fer3HCH (138713890).
Biliverdin => Bilirubin. Bilirubin + NAD+ <=> Biliverdin + NADH + H+ (R02391, EC 1.3.1.24). Catalysed by biliverdin reductase / flavin reductase: 138704742, 138704751.
Bilirubin => Bilirubin beta-diglucuronide. 2 UDP-glucuronate + Bilirubin <=> 2 UDP + Bilirubin beta-diglucuronide (R02389, EC 2.4.1.17). Catalysed by glucuronosyltransferase: 138691814, 138691818, 138691826, 138691832, 138691838, 138691846, 138691853, 138691859, 138691871, 138692570, 138692691, 138692692, 138693069, 138693070, 138693085, 138693157, 138693247, 138694559, 138695157, 138695158, 138695159, 138695160, 138695161, 138695162, 138695163, 138695990, 138699523, 138699558, 138699559, 138699627, 138699628, 138699629, 138699630, 138699631, 138699633, 138699634, 138699635, 138699636, 138699637, 138699638, 138699640, 138699641, 138699965, 138699966, 138699968, 138699969, 138699970, 138700415, 138702696, 138702697, 138702766, 138702939, 138703045, 138703096, 138703097, 138703098, 138703099, 138703100, 138703101, 138703102, 138703103, 138703104, 138703105, 138706514, 138706517, 138707450, 138707512, 138707578, 138707583, 138707599, 138707604, 138707610, 138707687, 138709562, 138710504, 138715119, 138716276.
Bilirubin beta-diglucuronide => D-Urobilinogen. Bilirubin beta-diglucuronide + 2 H2O + 3 Reduced acceptor <=> D-Urobilinogen + 2 D-Glucuronate + 3 Acceptor (R04979, EC 3.2.1.31). Catalysed by beta-glucuronidase: 138701674, 138705060, 138705072, 138705086, 138705090, 138708706.
Biliverdin => Bilirubin. Bilirubin + NADP+ <=> Biliverdin + NADPH + H+ (R02393, EC 1.3.1.24). Catalysed by biliverdin reductase / flavin reductase: 138704742, 138704751.
Heme => Cytochrome c. Cytochrome c <=> Apocytochrome c + Heme (R02480, EC 4.4.1.17). Catalysed by cytochrome c heme-lyase: Cchl (138714993).
Heme => Heme O. Heme + H2O + trans,trans-Farnesyl diphosphate <=> Heme O + Diphosphate (R07411, EC 2.5.1.141). Catalysed by heme o synthase: Cox10 (138704830).
Heme O => Heme A. Heme O + H2O + 2 Acceptor <=> Heme A + 2 Reduced acceptor (R07412, EC 1.17.99.9). Catalysed by heme a synthase: 138715827.
Cob(I)alamin => Cobamide coenzyme. ATP + Cob(I)alamin <=> Triphosphate + Cobamide coenzyme (R01492, EC 2.5.1.17). Catalysed by cob(I)alamin adenosyltransferase: 138715182.
Cobinamide => Adenosyl cobinamide. ATP + Cobinamide <=> Triphosphate + Adenosyl cobinamide (R07268, EC 2.5.1.17). Catalysed by cob(I)alamin adenosyltransferase: 138715182.

Other genes on the map
138707699

The pathway described above: Porphyrin metabolism - Periplaneta americana (American cockroach)
KEGG pathway pame00860
Class: Metabolism > Metabolism of cofactors and vitamins

Porphyrins are a group of chemical compounds with the backbone ring structure consisting of four linked pyrrole units. Metal complexes of porphyrins, as well as those of corrinoids with the one-carbon shorter ring structure, play important biological roles. They include iron-containing heme, magnesium-containing chlorophyll, nickel-containing coenzyme F430 and cobalt-containing cobamide (such as vitamin B12 coenzyme) as shown in this map.

Modules complete in this genome
Heme biosynthesis, animals and fungi, glycine => heme (M00868)
